Cofactor and Prosthetic Group Biosynthesis in Anaerobacillus alkalilacustris DSM 18345
Subsystem of EMBL GEMs Anaerobacillus alkalilacustris DSM 18345, a genome-scale metabolic model of Anaerobacillus alkalilacustris DSM 18345. It holds 99 reactions and 94 genes.
The model file names no subsystems; reactions are grouped by the subsystem or pathway that their identifiers have in BiGG, VMH, KEGG or MetaCyc, so a group may be only a fragment of its pathway.

1. Acyl-carrier protein synthase (ACPS1), EC 2.7.8.7
   Apoprotein + CoA -> Acyl carrier protein + H+ + Adenosine 3',5'-bisphosphate  (cytosol)
   Genes: WP_071308848.1

2. 4-amino-4-deoxychorismate synthase (ADCS), EC 2.6.1.85
   Chorismate + L-Glutamine -> 4-amino-4-deoxychorismate + L-Glutamate  (cytosol)
   Genes: WP_071308251.1 and WP_084034543.1

3. 4-aminobenzoate synthase (ADCL), EC 4.1.3.38
   4-amino-4-deoxychorismate -> 4-Aminobenzoate + H+ + Pyruvate  (cytosol)
   Genes: WP_071308250.1 or WP_071308605.1

4. Dihydropteroate synthase (DHPS2), EC 2.5.1.15
   4-Aminobenzoate + 6-hydroxymethyl-dihydropterin pyrophosphate -> Dihydropteroate + Diphosphate  (cytosol)
   Genes: WP_071308249.1

5. Dihydrofolate synthase (DHFS), EC 6.3.2.17
   ATP + Dihydropteroate + L-Glutamate -> ADP + 7,8-Dihydrofolate + H+ + Phosphate  (cytosol)
   Genes: WP_084034899.1

6. Dihydrofolate reductase (DHFR), EC 1.5.1.3
   7,8-Dihydrofolate + H+ + NADPH <-> NADP+ + 5,6,7,8-Tetrahydrofolate  (cytosol)
   Genes: WP_071307925.1

7. 1-deoxy-D-xylulose 5-phosphate synthase (DXPS), EC 2.2.1.7
   Glyceraldehyde 3-phosphate + H+ + Pyruvate -> CO2 + 1-deoxy-D-xylulose 5-phosphate  (cytosol)
   Genes: WP_071308443.1

8. 1-deoxy-D-xylulose reductoisomerase (DXPRIi), EC 1.1.1.267
   1-deoxy-D-xylulose 5-phosphate + H+ + NADPH -> 2-C-methyl-D-erythritol 4-phosphate + NADP+  (cytosol)
   Genes: WP_071309730.1

9. 2-C-methyl-D-erythritol 4-phosphate cytidylyltransferase (MEPCT), EC 2.7.7.60
   2-C-methyl-D-erythritol 4-phosphate + CTP + H+ -> 4-(cytidine 5'-diphospho)-2-C-methyl-D-erythritol + Diphosphate  (cytosol)
   Genes: WP_071307843.1

10. 4-(cytidine 5'-diphospho)-2-C-methyl-D-erythritol kinase (CDPMEK), EC 2.7.1.148
   4-(cytidine 5'-diphospho)-2-C-methyl-D-erythritol + ATP -> 2-phospho-4-(cytidine 5'-diphospho)-2-C-methyl-D-erythritol + ADP + H+  (cytosol)
   Genes: WP_071308279.1 or WP_071309190.1

11. 2-C-methyl-D-erythritol 2,4-cyclodiphosphate synthase (MECDPS), EC 4.6.1.12
   2-phospho-4-(cytidine 5'-diphospho)-2-C-methyl-D-erythritol -> 2-C-methyl-D-erythritol 2,4-cyclodiphosphate + CMP  (cytosol)
   Genes: WP_071307844.1

12. 2C-methyl-D-erythritol 2,4 cyclodiphosphate dehydratase (MECDPDH2)
   2-C-methyl-D-erythritol 2,4-cyclodiphosphate + NADH -> 1-hydroxy-2-methyl-2-(E)-butenyl 4-diphosphate + H2O + NAD+  (cytosol)
   Genes: WP_071308709.1

13. 1-hydroxy-2-methyl-2-(E)-butenyl 4-diphosphate reductase (dmpp) (DMPPS), EC 1.17.1.2
   H+ + 1-hydroxy-2-methyl-2-(E)-butenyl 4-diphosphate + NADH -> Dimethylallyl diphosphate + H2O + NAD+  (cytosol)
   Genes: WP_071308695.1 or WP_071308997.1

14. Dimethylallyltranstransferase (DMATT), EC 2.5.1.1
   Dimethylallyl diphosphate + Isopentenyl diphosphate -> Geranyl diphosphate + Diphosphate  (cytosol)
   Genes: WP_084034547.1

15. Geranyltranstransferase (GRTT), EC 2.5.1.10
   Geranyl diphosphate + Isopentenyl diphosphate -> Farnesyl diphosphate + Diphosphate  (cytosol)
   Genes: WP_084034547.1

16. Octaprenyl pyrophosphate synthase (OCTDPS), EC 2.5.1.90
   Farnesyl diphosphate + 5 Isopentenyl diphosphate -> All-trans-Octaprenyl diphosphate + 5 Diphosphate  (cytosol)

17. 1,4-dihydroxy-2-naphthoate octaprenyltransferase (DHNAOT4), EC 2.5.1.74
   1,4-Dihydroxy-2-naphthoate + H+ + All-trans-Octaprenyl diphosphate -> 2-Demethylmenaquinol 8 + CO2 + Diphosphate  (cytosol)
   Genes: WP_071308984.1 and WP_084034586.1

18. S-adenosylmethione:2-demthylmenaquinole methyltransferase (menaquinone 8) (AMMQLT8), EC 2.1.1.163
   2-Demethylmenaquinol 8 + S-Adenosyl-L-methionine -> S-Adenosyl-L-homocysteine + H+ + Menaquinol 8  (cytosol)
   Genes: WP_084034689.1

19. Isopentenyl-diphosphate D-isomerase (IPDDI), EC 5.3.3.2
   Isopentenyl diphosphate <-> Dimethylallyl diphosphate  (cytosol)
   Genes: WP_071308996.1

20. 1-hydroxy-2-methyl-2-(E)-butenyl 4-diphosphate reductase (ipdp) (IPDPS), EC 1.17.1.2
   H+ + 1-hydroxy-2-methyl-2-(E)-butenyl 4-diphosphate + NADH -> H2O + Isopentenyl diphosphate + NAD+  (cytosol)
   Genes: WP_071308695.1 or WP_071308997.1

21. Thiazole phosphate synthesis (THZPSN)
   ATP + L-Cysteine + 1-deoxy-D-xylulose 5-phosphate + L-Tyrosine -> 4-Methyl-5-(2-phosphoethyl)-thiazole + L-Alanine + AMP + CO2 + H+ + H2O + Diphosphate + 4-Hydroxy-benzyl alcohol  (cytosol)
   Genes: WP_071310602.1 or (WP_071308021.1 and WP_071310109.1)

22. Thiamine-phosphate diphosphorylase (TMPPP), EC 2.5.1.3
   2-Methyl-4-amino-5-hydroxymethylpyrimidine diphosphate + 4-Methyl-5-(2-phosphoethyl)-thiazole + H+ -> Diphosphate + Thiamin monophosphate  (cytosol)
   Genes: WP_071309104.1

23. Thiamine-phosphate kinase (TMPK), EC 2.7.4.16
   ATP + Thiamin monophosphate -> ADP + Thiamine diphosphate  (cytosol)
   Genes: WP_071310612.1

24. Thiazole phosphate synthesis (THZPSN3)
   ATP + Dehydroglycine + 1-deoxy-D-xylulose 5-phosphate + H+ + IscS with bound sulfur + NADPH -> 4-Methyl-5-(2-phosphoethyl)-thiazole + AMP + CO2 + 2 H2O + IscS sulfur acceptor protein + NADP+ + Diphosphate  (cytosol)

25. ISC Cysteine desulfuration (ICYSDS)
   L-Cysteine + IscS sulfur acceptor protein -> L-Alanine + IscS with bound sulfur  (cytosol)
   Genes: WP_071308593.1

26. MoaD sulfuration (nadh, assumed) (MOADSUx)
   IscS with bound sulfur + MoaD Protein with bound AMP + NADH -> AMP + IscS sulfur acceptor protein + MoaD Protein with thiocarboxylate + NAD+  (cytosol)
   Genes: WP_071308593.1 and WP_071311050.1

27. Molybdopterin synthase (MPTS)
   Cyclic pyranopterin monophosphate + Cu2+ + 2 MoaD Protein with thiocarboxylate -> 5 H+ + 2 MoaD Protein with carboxylate + Molybdopterin  (cytosol)
   Genes: WP_071311050.1 and WP_071311051.1

28. Molybdopterin synthase sulfurylase (MPTSS)
   ATP + H+ + MoaD Protein with carboxylate -> MoaD Protein with bound AMP + Diphosphate  (cytosol)
   Genes: WP_071308585.1

29. Molybdopterin adenylyltransferase (MPTAT), EC 2.7.7.75
   ATP + H+ + Molybdopterin -> Adenylated molybdopterin + Diphosphate  (cytosol)
   Genes: WP_071309030.1

30. Bis-molybdenum cofactor synthase (BMOCOS)
   Molybdenum cofactor + Adenylated molybdopterin -> AMP + Bis-molybdenum cofactor + Cu2+  (cytosol)
   Genes: WP_071310179.1 or WP_071310278.1 or WP_071311053.1

31. Bis-molybdopterin guanine dinucleotide synthase (single GDP) (BMOGDS1)
   Bis-molybdenum cofactor + GTP + H+ -> Bis-molybdopterin mono-guanine dinucleotide + Diphosphate  (cytosol)
   Genes: WP_071310180.1 or WP_071311052.1

32. Bis-molybdopterin guanine dinucleotide synthase (BMOGDS2)
   Bis-molybdopterin mono-guanine dinucleotide + GTP + H+ -> Bis-molybdopterin guanine dinucleotide + Diphosphate  (cytosol)
   Genes: WP_071310180.1 or WP_071311052.1

33. Molybdenum cofactor synthase (MOCOS)
   2 H+ + Molybdate + Adenylated molybdopterin -> AMP + Cu2+ + H2O + Molybdenum cofactor  (cytosol)
   Genes: WP_071310179.1 or WP_071310278.1 or WP_071311053.1

34. Glutamyl-tRNA synthetase (GLUTRS), EC 6.1.1.24
   ATP + L-Glutamate + TRNA (Glu) -> AMP + L-Glutamyl-tRNA(Glu) + Diphosphate  (cytosol)
   Genes: WP_071307845.1

35. Glutamyl-tRNA reductase (GLUTRR), EC 1.2.1.70
   L-Glutamyl-tRNA(Glu) + H+ + NADPH -> L-Glutamate 1-semialdehyde + NADP+ + TRNA (Glu)  (cytosol)
   Genes: WP_071311165.1

36. Glutamate-1-semialdehyde aminotransferase (G1SAT), EC 5.4.3.8
   L-Glutamate 1-semialdehyde <-> 5-Amino-4-oxopentanoate  (cytosol)
   Genes: WP_071307982.1 or WP_071311160.1

37. Porphobilinogen synthase (PPBNGS), EC 4.2.1.24
   2 5-Amino-4-oxopentanoate -> H+ + 2 H2O + Porphobilinogen  (cytosol)
   Genes: WP_071311161.1

38. Hydroxymethylbilane synthase (HMBS), EC 4.3.1.8
   H2O + 4 Porphobilinogen -> Hydroxymethylbilane + 4 Ammonium  (cytosol)
   Genes: WP_071311163.1

39. Uroporphyrinogen-III synthase (UPP3S), EC 4.2.1.75
   Hydroxymethylbilane -> H2O + Uroporphyrinogen III  (cytosol)
   Genes: WP_071308493.1 or WP_071311162.1

40. Uroporphyrinogen methyltransferase (UPP3MT), EC 2.1.1.107
   2 S-Adenosyl-L-methionine + Uroporphyrinogen III -> 2 S-Adenosyl-L-homocysteine + Dihydrosirohydrochlorin + H+  (cytosol)
   Genes: WP_071311162.1

41. Sirohydrochlorin dehydrogenase (NAD) (SHCHD2), EC 1.3.1.76
   Dihydrosirohydrochlorin + NAD+ -> H+ + NADH + Sirohydrochlorin  (cytosol)
   Genes: WP_084034849.1

42. Sirohydrochlorin ferrochelatase (SHCHF), EC 4.99.1.4
   Fe2+ + Sirohydrochlorin -> 3 H+ + Siroheme  (cytosol)
   Genes: WP_084034849.1

43. Uroporphyrinogen decarboxylase (uroporphyrinogen III) (UPPDC1), EC 4.1.1.37
   4 H+ + Uroporphyrinogen III -> 4 CO2 + Coproporphyrinogen III  (cytosol)
   Genes: WP_071308546.1

44. Coproporphyrinogen oxidase (O2 required) (CPPPGO), EC 1.3.3.3
   Coproporphyrinogen III + 2 H+ + O2 -> 2 CO2 + 2 H2O + Protoporphyrinogen IX  (cytosol)
   Genes: WP_071308664.1 or WP_071309689.1

45. Protoporphyrinogen oxidase (aerobic) (PPPGO), EC 1.3.3.4
   1.5 O2 + Protoporphyrinogen IX -> 3 H2O + Protoporphyrin  (cytosol)
   Genes: WP_071308548.1 or WP_071309265.1 or WP_071310524.1

46. Ferrochelatase (FCLT), EC 4.99.1.1
   Fe2+ + Protoporphyrin -> 2 H+ + Protoheme  (cytosol)

47. Protoporphyrinogen oxidase (anaerobic) (PPPGO3), EC 1.3.3.4
   3 Fumarate + Protoporphyrinogen IX -> Protoporphyrin + 3 Succinate  (cytosol)
   Genes: WP_071309265.1

48. Oxygen Independent coproporphyrinogen-III oxidase (CPPPGO2), EC 1.3.99.22
   2 S-Adenosyl-L-methionine + Coproporphyrinogen III -> 2 CO2 + 2 5'-Deoxyadenosine + 2 L-Methionine + Protoporphyrinogen IX  (cytosol)
   Genes: WP_071311086.1

49. 5'-deoxyadenosine nuclosidase (5DOAN)
   5'-Deoxyadenosine + H2O -> 5'-deoxyribose + Adenine  (cytosol)

50. 5-amino-6-(5-phosphoribosylamino)uracil reductase (APRAUR), EC 1.1.1.193
   5-Amino-6-(5'-phosphoribosylamino)uracil + H+ + NADPH -> 5-Amino-6-(5'-phosphoribitylamino)uracil + NADP+  (cytosol)
   Genes: WP_071310895.1

51. Pyrimidine phosphatase (PMDPHT), EC 3.1.3.-
   5-Amino-6-(5'-phosphoribitylamino)uracil + H2O -> 4-(1-D-Ribitylamino)-5-aminouracil + Phosphate  (cytosol)

52. Riboflavin synthase (RBFSa), EC 2.5.1.78
   4-(1-D-Ribitylamino)-5-aminouracil + 3,4-dihydroxy-2-butanone 4-phosphate -> 6,7-Dimethyl-8-(1-D-ribityl)lumazine + 2 H2O + Phosphate  (cytosol)
   Genes: WP_071310892.1 or (WP_071310892.1 and WP_071310894.1)

53. Riboflavin synthase (RBFSb), EC 2.5.1.9
   2 6,7-Dimethyl-8-(1-D-ribityl)lumazine -> 4-(1-D-Ribitylamino)-5-aminouracil + Riboflavin  (cytosol)
   Genes: WP_071310892.1 and WP_071310894.1

54. Riboflavin kinase (RBFK), EC 2.7.1.26
   ATP + Riboflavin -> ADP + FMN + H+  (cytosol)
   Genes: WP_071309719.1

55. FMN adenylyltransferase (FMNAT), EC 2.7.7.2
   ATP + FMN + H+ -> FAD + Diphosphate  (cytosol)
   Genes: WP_071309719.1

56. FMN reductase (FMNRx), EC 1.5.1.42
   FMN + H+ + NADH -> Reduced FMN + NAD+  (cytosol)
   Genes: WP_071308475.1

57. Aspartate 1-decarboxylase (ASP1DC), EC 4.1.1.15
   L-Aspartate + H+ -> Beta-Alanine + CO2  (cytosol)
   Genes: WP_071308950.1

58. Pantothenate synthase (PANTS), EC 6.3.2.1
   Beta-Alanine + ATP + (R)-Pantoate -> AMP + H+ + (R)-Pantothenate + Diphosphate  (cytosol)
   Genes: WP_071308951.1

59. Pantothenate kinase (PNTK), EC 2.7.1.33
   ATP + (R)-Pantothenate -> D-4'-Phosphopantothenate + ADP + H+  (cytosol)
   Genes: WP_071308254.1

60. L-aspartate oxidase (ASPO6), EC 1.4.3.16
   L-Aspartate + O2 -> H+ + Hydrogen peroxide + Iminoaspartate  (cytosol)
   Genes: WP_071308557.1

61. Quinolinate synthase (QULNS), EC 2.5.1.72
   Dihydroxyacetone phosphate + Iminoaspartate -> 2 H2O + Phosphate + Quinolinate  (cytosol)
   Genes: WP_071308559.1

62. Nicotinate-nucleotide diphosphorylase (carboxylating) (NNDPR), EC 2.4.2.19
   2 H+ + 5-Phospho-alpha-D-ribose 1-diphosphate + Quinolinate -> CO2 + Nicotinate D-ribonucleotide + Diphosphate  (cytosol)
   Genes: WP_071308558.1

63. Biotin synthase (BTS3r), EC 2.8.1.6
   Dethiobiotin + 2 Sulfur <-> Biotin + Hydrogen sulfide  (cytosol)

64. Cobinamide adenyltransferase (CBIAT), EC 2.5.1.17
   ATP + Cobinamide + H+ <-> Adenosyl cobinamide + Inorganic triphosphate  (cytosol)
   Genes: WP_071309191.1

65. Cob(I)alamin adenosyltransferase (CBLAT), EC 2.5.1.17
   ATP + Cob(I)alamin + H+ <-> Adenosylcobalamin + Inorganic triphosphate  (cytosol)
   Genes: WP_071309191.1

66. Cobinamide adenyltransferase (CBIAT_DELETE)
   ATP + Cobinamide + H2O -> Adenosyl cobinamide + Phosphate + Diphosphate  (cytosol)
   Genes: WP_071309191.1

67. Cob(I)alamin adenosyltransferase (CBLAT_DELETE), EC 2.5.1.17
   ATP + Cob(I)alamin + H2O -> Adenosylcobalamin + Phosphate + Diphosphate  (cytosol)
   Genes: WP_071309191.1

68. Cyclic pyranopterin monophosphate synthase (CPMPS), EC 4.1.99.18
   GTP + H2O -> Cyclic pyranopterin monophosphate + Diphosphate  (cytosol)

69. 3,4-Dihydroxy-2-butanone-4-phosphate synthase (DB4PS), EC 4.1.99.12
   D-Ribulose 5-phosphate -> 3,4-dihydroxy-2-butanone 4-phosphate + Formate + H+  (cytosol)
   Genes: WP_071310893.1

70. Glutathione oxidoreductase (GTHOr), EC 1.8.1.7
   Oxidized glutathione + H+ + NADPH <-> 2 Reduced glutathione + NADP+  (cytosol)

71. GTP cyclohydrolase I (GTPCI), EC 3.5.4.16
   GTP + H2O -> 2-Amino-4-hydroxy-6-(erythro-1,2,3-trihydroxypropyl)dihydropteridine triphosphate + Formate + H+  (cytosol)
   Genes: WP_071307753.1 or WP_071308988.1 or WP_071309552.1

72. Dihydroneopterin triphosphate pyrophosphatase (DNTPPA), EC 3.6.1.67
   2-Amino-4-hydroxy-6-(erythro-1,2,3-trihydroxypropyl)dihydropteridine triphosphate + H2O -> Dihydroneopterin monophosphate + H+ + Diphosphate  (cytosol)
   Genes: WP_071309020.1 or WP_071309135.1 or WP_071310277.1 or WP_071310529.1

73. Dihydroneopterin monophosphate dephosphorylase (DNMPPA), EC 3.6.1.-
   Dihydroneopterin monophosphate + H2O -> Dihydroneopterin + Phosphate  (cytosol)
   Genes: WP_071309020.1 or WP_071309135.1 or WP_071311094.1

74. Dihydroneopterin aldolase reversible (DHNPA2r), EC 4.1.2.25
   Dihydroneopterin <-> 6-hydroxymethyl dihydropterin + Glycolaldehyde  (cytosol)
   Genes: WP_071310541.1

75. 6-hydroxymethyl-dihydropterin pyrophosphokinase (HPPK2), EC 2.7.6.3
   6-hydroxymethyl dihydropterin + ATP -> 6-hydroxymethyl-dihydropterin pyrophosphate + AMP + H+  (cytosol)

76. GTP diphosphokinase (GTPDPK), EC 2.7.6.5
   ATP + GTP -> AMP + Guanosine 3'-diphosphate 5'-triphosphate + H+  (cytosol)
   Genes: WP_071308578.1 or WP_071311001.1

77. Guanosine 3'-diphosphate 5'-triphosphate 3'-diphosphatase (GDPTPDP), EC 3.1.7.2
   Guanosine 3'-diphosphate 5'-triphosphate + H2O -> GTP + Diphosphate  (cytosol)

78. Hydroxymethylpyrimidine kinase (ATP) (HMPK1), EC 2.7.1.49
   4-Amino-5-hydroxymethyl-2-methylpyrimidine + ATP -> 4-Amino-2-methyl-5-phosphomethylpyrimidine + ADP + H+  (cytosol)
   Genes: WP_071309106.1

79. Phosphomethylpyrimidine kinase (PMPK), EC 2.7.4.7
   4-Amino-2-methyl-5-phosphomethylpyrimidine + ATP -> 2-Methyl-4-amino-5-hydroxymethylpyrimidine diphosphate + ADP  (cytosol)
   Genes: WP_071309106.1

80. 3-methyl-2-oxobutanoate hydroxymethyltransferase (MOHMT), EC 2.1.2.11
   3-Methyl-2-oxobutanoate + H2O + 5,10-Methylenetetrahydrofolate -> 2-Dehydropantoate + 5,6,7,8-Tetrahydrofolate  (cytosol)
   Genes: WP_071308952.1

81. 2-dehydropantoate 2-reductase (DPR), EC 1.1.1.169
   2-Dehydropantoate + H+ + NADPH -> NADP+ + (R)-Pantoate  (cytosol)
   Genes: WP_071309866.1

82. NAD diphosphatase (NADDP), EC 3.6.1.9
   H2O + NAD+ -> AMP + 2 H+ + NMN  (cytosol)
   Genes: WP_071309511.1

83. Nicotinamide-nucleotide adenylyltransferase (NMNAT), EC 2.7.7.18
   ATP + H+ + NMN -> NAD+ + Diphosphate  (cytosol)
   Genes: WP_071308649.1

84. NAD kinase (NADK), EC 2.7.1.23
   ATP + NAD+ -> ADP + H+ + NADP+  (cytosol)
   Genes: WP_071310106.1 or WP_071311000.1

85. NAD nucleosidase (NADN), EC 3.5.1.-
   H2O + NAD+ -> ADPribose + H+ + Nicotinamide  (cytosol)

86. NAD synthase (nh3) (NADS1), EC 6.3.1.5
   ATP + Deamino-NAD+ + Ammonium -> AMP + H+ + NAD+ + Diphosphate  (cytosol)
   Genes: WP_071309924.1 or WP_071310558.1

87. Phosphopantothenoylcysteine decarboxylase (PPCDC), EC 4.1.1.36
   N-((R)-4-Phosphopantothenoyl)-L-cysteine + H+ -> CO2 + Pantetheine 4'-phosphate  (cytosol)
   Genes: WP_071309820.1

88. Pantetheine-phosphate adenylyltransferase (PTPATi), EC 2.7.7.3
   ATP + H+ + Pantetheine 4'-phosphate -> Dephospho-CoA + Diphosphate  (cytosol)
   Genes: WP_071309873.1

89. Dephospho-CoA kinase (DPCOAK), EC 2.7.1.24
   ATP + Dephospho-CoA -> ADP + CoA + H+  (cytosol)
   Genes: WP_071310064.1

90. Ribosylnicotinamide kinase (RNMK), EC 2.7.1.22
   ATP + N Ribosylnicotinamide C11H15N2O5 -> ADP + H+ + NMN  (cytosol)
   Genes: WP_071309589.1

91. Tyrosine lyase (TYRL), EC 4.1.99.19
   S-Adenosyl-L-methionine + NADPH + L-Tyrosine -> P-Cresol + 5'-Deoxyadenosine + Dehydroglycine + H+ + L-Methionine + NADP+  (cytosol)
   Genes: WP_071310602.1

92. Iron-sulfur cluster damage (peroxide, spontaneous) (FESD1s)
   2 [4Fe-4S] iron-sulfur cluster + 2 H+ + Hydrogen peroxide -> 2 [3Fe-4S] damaged iron-sulfur cluster + 2 Fe3+ + 2 H2O  (cytosol)
   Genes: none (spontaneous)

93. Iron-sulfur cluster repair (FESR)
   [3Fe-4S] damaged iron-sulfur cluster + Fe2+ -> [4Fe-4S] iron-sulfur cluster  (cytosol)
   Genes: WP_071309657.1

94. Hypothetical enyme (HYPOE), EC 3.1.3.74
   H2O + Pyridoxamine 5'-phosphate -> Phosphate + Pyridoxamine  (cytosol)
   Genes: WP_071310248.1

95. Pyridoxamine kinase (PYDAMK), EC 2.7.1.35
   ATP + Pyridoxamine -> ADP + H+ + Pyridoxamine 5'-phosphate  (cytosol)

96. Pyridoxine 5-phosphate phosphatase (PDXPP), EC 3.1.3.74
   H2O + Pyridoxine 5'-phosphate -> Phosphate + Pyridoxine  (cytosol)
   Genes: WP_071310248.1 or WP_071311054.1

97. Pyridoxine kinase (PYDXNK), EC 2.7.1.35
   ATP + Pyridoxine -> ADP + H+ + Pyridoxine 5'-phosphate  (cytosol)

98. Pyridoxal kinase (PYDXK), EC 2.7.1.35
   ATP + Pyridoxal -> ADP + H+ + Pyridoxal 5'-phosphate  (cytosol)

99. Pyridoxal 5-phosphate phosphatase (PYDXPP), EC 3.1.3.74
   H2O + Pyridoxal 5'-phosphate -> Phosphate + Pyridoxal  (cytosol)
   Genes: WP_071310248.1 or WP_071310569.1 or WP_071311054.1